Benzoate degradation - Thermus scotoductus
KEGG pathway tsc00362
Organism: Thermus scotoductus (Prokaryotes > Bacteria > Deinococcota > Thermus)
Genes are placed on KEGG's reference pathway by orthology. The organism may not use every step.
Class: Metabolism > Xenobiotics biodegradation and metabolism

[Reactions]
2-Oxo-2,3-dihydrofuran-5-acetate => 3-Oxoadipate. 2-Oxo-2,3-dihydrofuran-5-acetate + H2O <=> 3-Oxoadipate (R02991, EC 3.1.1.24). Catalysed by 3-oxoadipate enol-lactonase: TSC_c09090.
Catechol => 2-Hydroxymuconate semialdehyde. Catechol + Oxygen <=> 2-Hydroxymuconate semialdehyde (R00816, EC 1.13.11.2). Catalysed by catechol 2,3-dioxygenase: TSC_c07220.
2-Hydroxy-2,4-pentadienoate => 4-Hydroxy-2-oxopentanoate. 2-Hydroxy-2,4-pentadienoate + H2O <=> 4-Hydroxy-2-oxopentanoate (R02601, EC 4.2.1.80). Catalysed by 2-keto-4-pentenoate hydratase: TSC_c11610.
4-Hydroxy-2-oxopentanoate => Acetaldehyde + Pyruvate. Acetaldehyde + Pyruvate <=> 4-Hydroxy-2-oxopentanoate (R00750, EC 4.1.3.39). Catalysed by 4-hydroxy 2-oxovalerate aldolase: dmpG (TSC_c11570).
Acetaldehyde <=> Acetyl-CoA. Acetaldehyde + CoA + NAD+ <=> Acetyl-CoA + NADH + H+ (R00228, EC 1.2.1.10). Catalysed by acetaldehyde dehydrogenase: TSC_c11560.
2-Hydroxymuconate semialdehyde => 2-Hydroxymuconate. 2-Hydroxymuconate semialdehyde + NAD+ + H2O <=> 2-Hydroxymuconate + NADH + H+ (R02762, EC 1.2.1.85). Catalysed by aminomuconate-semialdehyde/2-hydroxymuconate-6-semialdehyde dehydrogenase: TSC_c11600.
2-Hydroxymuconate <=> gamma-Oxalocrotonate (R03966, EC 5.3.2.6). Catalysed by 4-oxalocrotonate tautomerase: TSC_c11580.
3-Oxoadipyl-CoA => Succinyl-CoA + Acetyl-CoA. Succinyl-CoA + Acetyl-CoA <=> CoA + 3-Oxoadipyl-CoA (R00829, EC 2.3.1.16). Catalysed by acetyl-CoA acyltransferase: fadA1 (TSC_c08980), fadA2 (TSC_c13190).
2-Carboxy-2,5-dihydro-5-oxofuran-2-acetate <=> 2-Oxo-2,3-dihydrofuran-5-acetate. 2-Carboxy-2,5-dihydro-5-oxofuran-2-acetate <=> 2-Oxo-2,3-dihydrofuran-5-acetate + CO2 (R03470, EC 4.1.1.44). Catalysed by 4-carboxymuconolactone decarboxylase: TSC_c21720.
Parapyruvate => Pyruvate. Parapyruvate <=> 2 Pyruvate (R00008, EC 4.1.3.17). Catalysed by 4-hydroxy-4-methyl-2-oxoglutarate aldolase: TSC_c11430.
4-Hydroxybenzoate <=> 3,4-Dihydroxybenzoate. 4-Hydroxybenzoate + Oxygen + NADPH + H+ <=> 3,4-Dihydroxybenzoate + NADP+ + H2O (R01298, EC 1.14.13.2). Catalysed by p-hydroxybenzoate 3-monooxygenase: TSC_c11450.
3-Hydroxypimeloyl-CoA => 3-Oxopimeloyl-CoA. 3-Hydroxypimeloyl-CoA + NAD+ <=> 3-Oxopimeloyl-CoA + NADH + H+ (R05305, EC 1.1.1.35). Catalysed by 3-hydroxyacyl-CoA dehydrogenase: TSC_c13200.
3-Oxopimeloyl-CoA => Glutaryl-CoA. 3-Oxopimeloyl-CoA + CoA <=> Glutaryl-CoA + Acetyl-CoA (R05586, EC 2.3.1.16). Catalysed by acetyl-CoA acyltransferase: fadA1, fadA2.
Glutaryl-CoA => Crotonoyl-CoA. Glutaryl-CoA + Electron-transferring flavoprotein <=> Crotonoyl-CoA + Reduced electron-transferring flavoprotein + CO2 (R02488, EC 1.3.8.6). Catalysed by glutaryl-CoA dehydrogenase: TSC_c18210.
(S)-3-Hydroxybutanoyl-CoA => Acetoacetyl-CoA. (S)-3-Hydroxybutanoyl-CoA + NADP+ <=> Acetoacetyl-CoA + NADPH + H+ (R01976, EC 1.1.1.157). Catalysed by 3-hydroxybutyryl-CoA dehydrogenase: TSC_c08030.
Acetoacetyl-CoA => Acetyl-CoA. 2 Acetyl-CoA <=> CoA + Acetoacetyl-CoA (R00238, EC 2.3.1.16, 2.3.1.9). Catalysed by acetyl-CoA C-acetyltransferase: TSC_c07740; acetyl-CoA acyltransferase: fadA1, fadA2.
(1E)-4-Oxobut-1-ene-1,2,4-tricarboxylate => 4-Carboxy-4-hydroxy-2-oxoadipate. 4-Carboxy-4-hydroxy-2-oxoadipate <=> (1E)-4-Oxobut-1-ene-1,2,4-tricarboxylate + H2O (R04478, EC 4.2.1.83). Catalysed by 4-oxalomesaconate hydratase: TSC_c11420.
4-Carboxy-4-hydroxy-2-oxoadipate <=> Oxaloacetate + Pyruvate (R00350, EC 4.1.3.17). Catalysed by 4-hydroxy-4-methyl-2-oxoglutarate aldolase: TSC_c11430.
3-Sulfocatechol => 2-Hydroxymuconate. 3-Sulfocatechol + Oxygen + H2O <=> 2-Hydroxymuconate + Sulfite (R07795, EC 1.13.11.2). Catalysed by catechol 2,3-dioxygenase: TSC_c07220.
